Organism: Trifolium pratense
Source: MapMan bin assignment (PLAZA 5.0)

Genes assigned to this bin (3):
- TPR.G28215
- TPR.G32003
- TPR.G5961

MapMan bin: Lipid metabolism > fatty acid biosynthesis > mitochondrial fatty acid synthase (mtFAS) system > acyl carrier protein (mtACP)
Identifier: 5.1.5.1
Parent bin: Lipid metabolism > fatty acid biosynthesis > mitochondrial fatty acid synthase (mtFAS) system
